# Carbohydrate metabolism > ribose metabolism > ribokinase

Organism: Prasinoderma coloniale
Source: MapMan bin assignment (PLAZA 5.0)

Genes assigned to this bin (2):
- PRCOL_00001162
- PRCOL_00001203

Identifier: 3.8.1
Parent bin: Carbohydrate metabolism > ribose metabolism
